Polyketide sugar unit biosynthesis - Melaminivora jejuensis
KEGG pathway mje00523
Organism: Melaminivora jejuensis (Prokaryotes > Bacteria > Betaproteobacteria > Melaminivora)
Genes are placed on KEGG's reference pathway by orthology. The organism may not use every step.
Class: Metabolism > Metabolism of terpenoids and polyketides

[dTDP-L-Rha biosynthesis, Glc-1P => dTDP-L-Rha (module M00793, complete in this genome)]
Step 1: D-Glucose 1-phosphate => dTDP-glucose. dTTP + D-Glucose 1-phosphate <=> Diphosphate + dTDP-glucose (R02328, EC 2.7.7.24). Catalysed by glucose-1-phosphate thymidylyltransferase: rfbA (LVC68_14520).
Step 2: dTDP-glucose => dTDP-4-oxo-6-deoxy-D-glucose. dTDP-glucose <=> dTDP-4-oxo-6-deoxy-D-glucose + H2O (R06513, EC 4.2.1.46). Catalysed by dTDP-glucose 4,6-dehydratase: rfbB (LVC68_14530).
Step 3: dTDP-4-oxo-6-deoxy-D-glucose <=> dTDP-4-dehydro-beta-L-rhamnose (R06514, EC 5.1.3.13). Catalysed by dTDP-4-dehydrorhamnose 3,5-epimerase: rfbC (LVC68_14515), LVC68_14990.
Step 4: dTDP-4-dehydro-beta-L-rhamnose => dTDP-L-rhamnose. dTDP-L-rhamnose + NADP+ <=> dTDP-4-dehydro-beta-L-rhamnose + NADPH + H+ (R02777, EC 1.1.1.133). Catalysed by dTDP-4-dehydrorhamnose reductase: rfbD (LVC68_14525).

[Modules complete in this genome]
dTDP-L-Rha biosynthesis, Glc-1P => dTDP-L-Rha (M00793)
